MCMDC2: predicted functional interactions
Reactome functional interaction network. Organism: Homo sapiens.

MCMDC2 has a predicted functional interaction (classifier score) with GINS2 (0.90), MCM3 (0.92), MCM5 (0.90), MCM6 (0.92).